1-deoxy-D-xylulose 5-phosphate biosynthesis in Lysinibacillus macroides

Class: Metabolic intermediate biosynthesis. Proteins placed by automatic annotation (unreviewed entries).

Sub-pathway: 1-deoxy-D-xylulose 5-phosphate from D-glyceraldehyde 3-phosphate and pyruvate
Step 1 of 1: 1-deoxy-D-xylulose-5-phosphate synthase (EC 2.2.1.7). Genes: dxs (ADM90_07975, A0A0N0UX99)
  D-glyceraldehyde 3-phosphate + pyruvate + H(+) = 1-deoxy-D-xylulose 5-phosphate + CO2 [RHEA:12605]
